Organism: Bombus bifarius. Proteins placed by automatic annotation (unreviewed entries).

Sub-pathway: S-adenosyl-L-methionine from L-methionine
Step 1 of 1: methionine adenosyltransferase (EC 2.5.1.6). Genes: LOC117215576 (A0A6P8N9T1)
  L-methionine + ATP + H2O = S-adenosyl-L-methionine + phosphate + diphosphate [RHEA:21080]

Pathway: S-adenosyl-L-methionine biosynthesis (amino-acid biosynthesis) in Bombus bifarius.
